Organism: Fusarium austroafricanum. Proteins placed by automatic annotation (unreviewed entries).

Other members. Genes: F53441_9094 (A0A8H4NQI3)

Pathway: methylglyoxal degradation (secondary metabolite metabolism) in Fusarium austroafricanum.
